A KEGG organism pathway
Organism: Clostridium thermosuccinogenes (Prokaryotes > Bacteria > Clostridia > Clostridium)
Genes are placed on KEGG's reference pathway by orthology. The organism may not use every step.

[Reactions]
  D-Glucose 1-phosphate => dTDP-glucose. dTTP + D-Glucose 1-phosphate <=> Diphosphate + dTDP-glucose (R02328, EC 2.7.7.24). Catalysed by glucose-1-phosphate thymidylyltransferase: rfbA (CDO33_00715), rfbA (CDO33_01205).
  dTDP-glucose => dTDP-4-oxo-6-deoxy-D-glucose. dTDP-glucose <=> dTDP-4-oxo-6-deoxy-D-glucose + H2O (R06513, EC 4.2.1.46). Catalysed by dTDP-glucose 4,6-dehydratase: CDO33_00710, rfbB (CDO33_01215).

Name of this pathway: Acarbose and validamycin biosynthesis - Clostridium thermosuccinogenes
KEGG pathway cthd00525
Class: Metabolism > Biosynthesis of other secondary metabolites
